Organism: Cryptococcus neoformans H99. Proteins placed by automatic annotation (unreviewed entries).

Sub-pathway: protoheme from protoporphyrin-IX
Step 1 of 1: protoporphyrin ferrochelatase (EC 4.98.1.1). Genes: CNAG_05809 (J9VPE8)
  heme b + 2 H(+) = protoporphyrin IX + Fe(2+) [RHEA:22584]

Pathway: protoheme biosynthesis (porphyrin-containing compound metabolism) in Cryptococcus neoformans H99.
